Tyrosine metabolism - Weissella jogaejeotgali
KEGG pathway wjo00350
Organism: Weissella jogaejeotgali (Prokaryotes > Bacteria > Bacilli > Weissella)
The steps and any description are KEGG's general ones. This genome's genes are matched to them by orthology.
Only part of this genome's gene assignments is listed here.
Class: Metabolism > Amino acid metabolism

Reactions
2-Hydroxyhepta-2,4-dienedioate => 2,4-Dihydroxyhept-2-enedioate. 2-Hydroxyhepta-2,4-dienedioate + H2O <=> 2,4-Dihydroxyhept-2-enedioate (R06897, EC 4.2.1.-). Catalysed by 2-oxo-hept-3-ene-1,7-dioate hydratase: FOL01_0409.
Succinate semialdehyde => Succinate. Succinate semialdehyde + NAD+ + H2O <=> Succinate + NADH + H+ (R00713, EC 1.2.1.16). Catalysed by succinate-semialdehyde dehydrogenase / glutarate-semialdehyde dehydrogenase: FOL01_0223, FOL01_0876, FOL01_1877.
Succinate semialdehyde => Succinate. Succinate semialdehyde + NADP+ + H2O <=> Succinate + NADPH + H+ (R00714, EC 1.2.1.16, 1.2.1.79). Catalysed by succinate-semialdehyde dehydrogenase / glutarate-semialdehyde dehydrogenase: FOL01_0223, FOL01_0876, FOL01_1877.
2-Oxohept-3-enedioate => 2,4-Dihydroxyhept-2-enedioate. 2-Oxohept-3-enedioate + H2O <=> 2,4-Dihydroxyhept-2-enedioate (R04132, EC 4.2.1.-). Catalysed by 2-oxo-hept-3-ene-1,7-dioate hydratase: FOL01_0409.
3,4-Dihydroxyphenylethyleneglycol <=> 3,4-Dihydroxymandelaldehyde. 3,4-Dihydroxyphenylethyleneglycol + NAD+ <=> 3,4-Dihydroxymandelaldehyde + NADH + H+ (R04880, EC 1.1.1.1). Catalysed by acetaldehyde dehydrogenase / alcohol dehydrogenase: FOL01_1787; alcohol dehydrogenase, propanol-preferring: FOL01_0351, FOL01_1545.
